Organism: Paragonimus heterotremus. Proteins placed by automatic annotation (unreviewed entries).

Other members. Genes: PHET_03669 (A0A8J4TA31), PHET_05110 (A0A8J4TB09), PHET_08851 (A0A8J4TB80), PHET_05927 (A0A8J4WGF0), PHET_04842 (A0A8J4WIX1)

Pathway: 5-methoxycarbonylmethyl-2-thiouridine-tRNA biosynthesis (trna modification) in Paragonimus heterotremus.
